Tetrahydrofolate biosynthesis in Clostridium cylindrosporum DSM 605

Class: Cofactor biosynthesis. Proteins placed by automatic annotation (unreviewed entries).

Sub-pathway: 2-amino-4-hydroxy-6-hydroxymethyl-7,8-dihydropteridine diphosphate from 7,8-dihydroneopterin triphosphate
Step 4 of 4: 2-amino-4-hydroxy-6-hydroxymethyldihydropteridine diphosphokinase (EC 2.7.6.3). Genes: sulD (CLCY_1c01260, A0A0J8D4Z8)
  6-hydroxymethyl-7,8-dihydropterin + ATP = (7,8-dihydropterin-6-yl)methyl diphosphate + AMP + H(+) [RHEA:11412]

Sub-pathway: 7,8-dihydrofolate from 2-amino-4-hydroxy-6-hydroxymethyl-7,8-dihydropteridine diphosphate and 4-aminobenzoate
Step 1 of 2: dihydropteroate synthase (EC 2.5.1.15). Genes: folP (CLCY_1c01270, A0A0J8D9C6)
  (7,8-dihydropterin-6-yl)methyl diphosphate + 4-aminobenzoate = 7,8-dihydropteroate + diphosphate [RHEA:19949]

Sub-pathway: 5,6,7,8-tetrahydrofolate from 7,8-dihydrofolate
Step 1 of 1: dihydrofolate reductase (EC 1.5.1.3). Genes: dfrA (CLCY_6c01050, A0A0J8DG59)
  (6S)-5,6,7,8-tetrahydrofolate + NADP(+) = 7,8-dihydrofolate + NADPH + H(+) [RHEA:15009]
